Organism: Bos taurus
EC: 3.1.1.3

Function:
Hepatic lipase has the capacity to catalyze hydrolysis of phospholipids, mono-, di-, and triglycerides, and acyl-CoA thioesters. It is an important enzyme in HDL metabolism. Hepatic lipase binds heparin (By similarity).

Reactions catalysed:
TG(16:0/16:0/16:0) + Water => DG(16:0/16:0/0:0) + Palmitic acid
DG(16:0/16:0/0:0) + Water => Palmitic acid + MG(0:0/16:0/0:0)
MG(0:0/16:0/0:0) + Water => Glycerol + Palmitic acid

Enzyme or complex: Hepatic triacylglycerol lipase (LIPC, UniProt Q3SZ79)